# alpha-Linolenic acid metabolism - Bos mutus (wild yak)
KEGG pathway bom00592
Organism: Bos mutus (wild yak) (Eukaryotes > Animals > Mammals > Artiodactyla)
Derived from the reference map by orthology, which does not show that the pathway is active here.
Class: Metabolism > Lipid metabolism

Reactions
- OPC8-CoA => trans-2-Enoyl-OPC8-CoA. OPC8-CoA + FAD <=> trans-2-Enoyl-OPC8-CoA + FADH2 (R07888, EC 1.3.3.6). Catalysed by acyl-CoA oxidase: ACOX1 (102266983), ACOX3 (102283461).
- 3-Oxo-OPC8-CoA => OPC6-CoA. OPC6-CoA + Acetyl-CoA <=> CoA + 3-Oxo-OPC8-CoA (R07891, EC 2.3.1.16). Catalysed by acetyl-CoA acyltransferase 1: ACAA1 (102280228).
- OPC6-CoA => trans-2-Enoyl-OPC6-CoA. OPC6-CoA + FAD <=> trans-2-Enoyl-OPC6-CoA + FADH2 (R07892, EC 1.3.3.6). Catalysed by acyl-CoA oxidase: ACOX1, ACOX3.
- 3-Oxo-OPC6-CoA => OPC4-CoA. OPC4-CoA + Acetyl-CoA <=> CoA + 3-Oxo-OPC6-CoA (R07895, EC 2.3.1.16). Catalysed by acetyl-CoA acyltransferase 1: ACAA1.
- OPC4-CoA => trans-2-Enoyl-OPC4-CoA. OPC4-CoA + FAD <=> trans-2-Enoyl-OPC4-CoA + FADH2 (R07896, EC 1.3.3.6). Catalysed by acyl-CoA oxidase: ACOX1, ACOX3.
- 3-Oxo-OPC4-CoA => (+)-7-Isojasmonic acid CoA. (+)-7-Isojasmonic acid CoA + Acetyl-CoA <=> CoA + 3-Oxo-OPC4-CoA (R07899, EC 2.3.1.16). Catalysed by acetyl-CoA acyltransferase 1: ACAA1.
- (9Z,12Z,15Z)-Octadecatrienoic acid => Stearidonic acid. (9Z,12Z,15Z)-Octadecatrienoic acid + Reduced acceptor + Oxygen <=> Stearidonic acid + Acceptor + 2 H2O (R07861, EC 1.14.19.-). Catalysed by acyl-CoA 6-desaturase (Delta-6 desaturase): FADS2 (102275533).
- Phosphatidylcholine => (9Z,12Z,15Z)-Octadecatrienoic acid. Phosphatidylcholine + H2O <=> 1-Acyl-sn-glycero-3-phosphocholine + (9Z,12Z,15Z)-Octadecatrienoic acid (R07859, EC 3.1.1.4). Catalysed by secretory phospholipase A2: PLA2G10 (102265754), PLA2G1B (102266640), PLA2G2F (102275072), 102275361, PLA2G5 (102275649), 102275927, 102276213, PLA2G2E (102276506), PLA2G2C (102278743), 102279020, 102279309, PLA2G3 (102283735), PLA2G12B (102283824), PLA2G12A (102287614); phospholipase B1, membrane-associated: PLB1 (102269942); cytosolic phospholipase A2: PLA2G4A (102271639), PLA2G4B (102282019), PLA2G4E (102282579), PLA2G4D (102282862), PLA2G4F (102283142); calcium-independent phospholipase A2: PLA2G6 (102285524); HRAS-like suppressor 3: 102272527, 102272818, PLAAT3 (102282352), 102283673, 102284880.
- Phosphatidylcholine => (9Z,12Z,15Z)-Octadecatrienoic acid. Phosphatidylcholine + H2O <=> 2-Acyl-sn-glycero-3-phosphocholine + (9Z,12Z,15Z)-Octadecatrienoic acid (R07860, EC 3.1.1.32). Catalysed by HRAS-like suppressor 3: 102272527, 102272818, PLAAT3, 102283673, 102284880.
